Organism: Acetivibrio thermocellus ATCC 27405. Proteins placed by automatic annotation (unreviewed entries).

Sub-pathway: 7,8-diaminononanoate from 8-amino-7-oxononanoate (SAM route)
Step 1 of 1: adenosylmethionine--8-amino-7-oxononanoate transaminase (EC 2.6.1.62). Genes: bioA (Cthe_0025, A3DBD8)
  (8S)-8-amino-7-oxononanoate + S-adenosyl-L-methionine = S-adenosyl-4-methylsulfanyl-2-oxobutanoate + (7R,8S)-7,8-diammoniononanoate [RHEA:16861]

Sub-pathway: biotin from 7,8-diaminononanoate
Step 1 of 2: dethiobiotin synthase (EC 6.3.3.3). Genes: bioD (Cthe_0021, A3DBD4)
  (7R,8S)-7,8-diammoniononanoate + CO2 + ATP = (4R,5S)-dethiobiotin + ADP + phosphate + 3 H(+) [RHEA:15805]
  (7R,8S)-8-amino-7-(carboxyamino)nonanoate + ATP = (4R,5S)-dethiobiotin + ADP + phosphate + H(+) [RHEA:63684]

Pathway: biotin biosynthesis (cofactor biosynthesis) in Acetivibrio thermocellus ATCC 27405.
